A KEGG organism pathway
Organism: Bombus pascuorum (common carder bee) (Eukaryotes > Animals > Insects > Hymenoptera)
The steps and any description are KEGG's general ones. This genome's genes are matched to them by orthology.

[Genes]
- Fas2 (132908710): neural cell adhesion molecule [K06491]

Name of this pathway: Virion - Ebolavirus, Lyssavirus and Morbillivirus - Bombus pascuorum (common carder bee)
KEGG pathway bpas03265
Class: Genetic Information Processing > Information processing in viruses
